Pathway: Pyrimidine metabolism - Thermococcus paralvinellae
KEGG pathway ths00240
Organism: Thermococcus paralvinellae (Prokaryotes > Archaea > Methanobacteriota > Thermococcus)
The steps and any description are KEGG's general ones. This genome's genes are matched to them by orthology.
Class: Metabolism > Nucleotide metabolism

[Pyrimidine ribonucleotide biosynthesis, UMP => UDP/UTP,CDP/CTP (module M00052, complete in this genome)]
Step 1: UMP <=> UDP. ATP + UMP <=> ADP + UDP (R00158, EC 2.7.4.22). Catalysed by uridylate kinase: TES1_1044.
Step 2: UDP <=> UTP. ATP + UDP <=> ADP + UTP (R00156, EC 2.7.4.6). Catalysed by nucleoside-diphosphate kinase: TES1_1173.
Step 3: UTP => CTP. ATP + UTP + Ammonia <=> ADP + Orthophosphate + CTP (R00571, EC 6.3.4.2). Catalysed by CTP synthase: TES1_0792. Alternatively: ATP + UTP + L-Glutamine + H2O <=> ADP + Orthophosphate + CTP + L-Glutamate (R00573, EC 6.3.4.2). Catalysed by CTP synthase: TES1_0792.
Step 4: CTP <=> CDP. ATP + CDP <=> ADP + CTP (R00570, EC 2.7.4.6). Catalysed by nucleoside-diphosphate kinase: TES1_1173.

[Pyrimidine deoxyribonucleotide biosynthesis, UDP => dTTP (module M00938, partly present)]
Step 1: UDP => dUDP. dUDP + Thioredoxin disulfide + H2O <=> Thioredoxin + UDP (R02018, EC 1.17.4.1). Catalysed by ribonucleoside-diphosphate reductase alpha chain: TES1_0017.
Step 2: dUDP <=> dUTP. ATP + dUDP <=> ADP + dUTP (R02331, EC 2.7.4.6). Catalysed by nucleoside-diphosphate kinase: TES1_1173.
Step 3: dUTP => dUMP. Reaction R02100. No gene is listed for this step.
Step 4: dUMP => dTMP. 5,10-Methylenetetrahydrofolate + dUMP + NADPH + H+ <=> Tetrahydrofolate + dTMP + NADP+ (R06613, EC 2.1.1.148). Catalysed by thymidylate synthase (FAD): TES1_0152.
Step 5: dTMP => dTDP. ATP + dTMP <=> ADP + dTDP (R02094, EC 2.7.4.9). Catalysed by dTMP kinase: TES1_0293.
Step 6: dTDP <=> dTTP. ATP + dTDP <=> ADP + dTTP (R02093, EC 2.7.4.6). Catalysed by nucleoside-diphosphate kinase: TES1_1173.

[Deoxyribonucleotide biosynthesis, ADP/GDP/CDP/UDP => dATP/dGTP/dCTP/dUTP (module M00053, partly present)]
Step 1: ADP => dADP. dADP + Thioredoxin disulfide + H2O <=> Thioredoxin + ADP (R02017, EC 1.17.4.1). Catalysed by ribonucleoside-diphosphate reductase alpha chain: TES1_0017.
Step 2: dADP => dATP. ATP + dADP <=> ADP + dATP (R01137, EC 2.7.4.6). Catalysed by nucleoside-diphosphate kinase: TES1_1173.
Step 3: New starting compound: GDP => dGDP. dGDP + Thioredoxin disulfide + H2O <=> GDP + Thioredoxin (R02019, EC 1.17.4.1). Catalysed by ribonucleoside-diphosphate reductase alpha chain: TES1_0017.
Step 4: dGDP => dGTP. ATP + dGDP <=> ADP + dGTP (R01857, EC 2.7.4.6). Catalysed by nucleoside-diphosphate kinase: TES1_1173.
Step 5: New starting compound: CDP => dCDP. dCDP + Thioredoxin disulfide + H2O <=> Thioredoxin + CDP (R02024, EC 1.17.4.1). Catalysed by ribonucleoside-diphosphate reductase alpha chain: TES1_0017.
Step 6: dCDP <=> dCTP. ATP + dCDP <=> ADP + dCTP (R02326, EC 2.7.4.6). Catalysed by nucleoside-diphosphate kinase: TES1_1173.
Step 7: New starting compound: UDP => dUDP. Reaction R02018 (TES1_0017), as in step 1 of module M00938.
Step 8: dUDP <=> dUTP. Reaction R02331 (TES1_1173), as in step 2 of module M00938.

[Further reactions]
* L-Glutamine => Carbamoyl phosphate. 2 ATP + L-Glutamine + HCO3- + H2O <=> 2 ADP + Orthophosphate + L-Glutamate + Carbamoyl phosphate (R00575, EC 6.3.5.5). Catalysed by carbamoyl-phosphate synthase large subunit: TES1_0501; carbamoyl-phosphate synthase small subunit: TES1_0500.
* Uracil => UMP. UMP + Diphosphate <=> Uracil + 5-Phospho-alpha-D-ribose 1-diphosphate (R00966, EC 2.4.2.9). Catalysed by uracil phosphoribosyltransferase: TES1_1761.
* UMP => Uridine. UMP + H2O <=> Uridine + Orthophosphate (R00963, EC 3.1.3.5). Catalysed by 5'/3'-nucleotidase: TES1_0665.
* UMP => Uracil. UMP + Orthophosphate <=> Uracil + D-Ribose 1,5-bisphosphate (R10838, EC 2.4.2.57). Catalysed by AMP phosphorylase: TES1_1098.
* Uridine <=> Uracil. Uridine + Orthophosphate <=> Uracil + alpha-D-Ribose 1-phosphate (R01876, EC 2.4.2.3). Catalysed by uridine phosphorylase: TES1_0337.
* dUMP => dUDP. ATP + dUMP <=> ADP + dUDP (R02098, EC 2.7.4.9). Catalysed by dTMP kinase: TES1_0293.
* dUMP => Deoxyuridine. dUMP + H2O <=> Deoxyuridine + Orthophosphate (R02102, EC 3.1.3.5). Catalysed by 5'/3'-nucleotidase: TES1_0665.
* Deoxyuridine => dUMP. ATP + Deoxyuridine <=> ADP + dUMP (R02099, EC 2.7.1.21). Catalysed by thymidine kinase: TES1_0686.
* Deoxyuridine <=> Uracil. Deoxyuridine + Orthophosphate <=> Uracil + 2-Deoxy-D-ribose 1-phosphate (R02484, EC 2.4.2.3). Catalysed by uridine phosphorylase: TES1_0337.
* dTMP => Thymidine. dTMP + H2O <=> Thymidine + Orthophosphate (R01569, EC 3.1.3.5). Catalysed by 5'/3'-nucleotidase: TES1_0665.
* Thymidine => dTMP. ATP + Thymidine <=> ADP + dTMP (R01567, EC 2.7.1.21). Catalysed by thymidine kinase: TES1_0686.
* dTTP => dTMP. dTTP + H2O <=> dTMP + Diphosphate (R11323, EC 3.6.1.-). Catalysed by nucleoside triphosphate pyrophosphatase: TES1_1125.
* UTP => UMP. UTP + H2O <=> UMP + Diphosphate (R00662, EC 3.6.1.-). Catalysed by nucleoside triphosphate pyrophosphatase: TES1_1125.
* UTP => dUTP. UTP + Formate <=> dUTP + CO2 + H2O (R11635, EC 1.1.98.6). Catalysed by ribonucleoside-triphosphate reductase (formate): TES1_1996.
* CTP => CMP. CTP + H2O <=> CMP + Diphosphate (R00515, EC 3.6.1.-). Catalysed by nucleoside triphosphate pyrophosphatase: TES1_1125.
* Cytidine => CMP. ATP + Cytidine <=> ADP + CMP (R00513, EC 2.7.1.213). Catalysed by cytidine kinase: TES1_1867.
* CMP => Cytidine. CMP + H2O <=> Cytidine + Orthophosphate (R00511, EC 3.1.3.5). Catalysed by 5'/3'-nucleotidase: TES1_0665.
* CMP <=> CDP. ATP + CMP <=> ADP + CDP (R00512, EC 2.7.4.25). Catalysed by CMP/dCMP kinase: TES1_0219.
* CMP => Cytosine. CMP + Orthophosphate <=> Cytosine + D-Ribose 1,5-bisphosphate (R10837, EC 2.4.2.57). Catalysed by AMP phosphorylase: TES1_1098.
* dCMP => dUMP. dCMP + H2O <=> dUMP + Ammonia (R01663, EC 3.5.4.12). Catalysed by dCMP deaminase: TES1_1041.
* dCMP => Deoxycytidine. dCMP + H2O <=> Deoxycytidine + Orthophosphate (R01664, EC 3.1.3.5). Catalysed by 5'/3'-nucleotidase: TES1_0665.
* dCMP <=> dCDP. ATP + dCMP <=> ADP + dCDP (R01665, EC 2.7.4.25). Catalysed by CMP/dCMP kinase: TES1_0219.
* 2'-Deoxy-5-hydroxymethylcytidine-5'-diphosphate => 2'-Deoxy-5-hydroxymethylcytidine-5'-triphosphate. 2'-Deoxy-5-hydroxymethylcytidine-5'-diphosphate + ATP <=> 2'-Deoxy-5-hydroxymethylcytidine-5'-triphosphate + ADP (R00139, EC 2.7.4.6). Catalysed by nucleoside-diphosphate kinase: TES1_1173.
* dCTP => dUTP. dCTP + H2O <=> dUTP + Ammonia (R02325, EC 3.5.4.13). Catalysed by dCTP deaminase: TES1_0288.
* CTP => dCTP. CTP + Formate <=> dCTP + CO2 + H2O (R11636, EC 1.1.98.6). Catalysed by ribonucleoside-triphosphate reductase (formate): TES1_1996.
* 3'-UMP => Uridine. 3'-UMP + H2O <=> Uridine + Orthophosphate (R01877, EC 3.1.3.6). Catalysed by 5'/3'-nucleotidase: TES1_0665.
* 3'-CMP => Cytidine. 3'-CMP + H2O <=> Cytidine + Orthophosphate (R02370, EC 3.1.3.6). Catalysed by 5'/3'-nucleotidase: TES1_0665.

[Modules complete in this genome]
* Pyrimidine ribonucleotide biosynthesis, UMP => UDP/UTP,CDP/CTP (M00052)
* Pentose bisphosphate pathway (nucleoside degradation), archaea, nucleoside/NMP => 3-PGA/glycerone phosphate (M00968)
